Organism: Sulfitobacter alexandrii. Proteins placed by automatic annotation (unreviewed entries).

Sub-pathway: dUMP from dCTP (dUTP route)
Step 2 of 2: dUTP diphosphatase (EC 3.6.1.23). Genes: dut (BOO69_15930, A0A1J0WK68)
  dUTP + H2O = dUMP + diphosphate + H(+) [RHEA:10248]

Pathway: dUMP biosynthesis (pyrimidine metabolism) in Sulfitobacter alexandrii.
